Protein glycosylation in Dinothrombium tinctorium

Class: Protein modification. Proteins placed by automatic annotation (unreviewed entries).

Member: alpha-1,3-mannosyl-glycoprotein 2-beta-N-acetylglucosaminyltransferase (EC 2.4.1.101). Genes: B4U79_04571 (A0A3S3SJW6)
  N(4)-(alpha-D-Man-(1->3)-[alpha-D-Man-(1->3)-[alpha-D-Man-(1->6)]-alpha-D-Man-(1->6)]-beta-D-Man-(1->4)-beta-D-GlcNAc-(1->4)-beta-D-GlcNAc)-L-asparaginyl-[protein] (N-glucan mannose isomer 5A1,2) + UDP-N-acetyl-alpha-D-glucosamine = N(4)-{beta-D-GlcNAc-(1->2)-alpha-D-Man-(1->3)-[alpha-D-Man-(1->3)-[alpha-D-Man-(1->6)]-alpha-D-Man-(1->6)]-beta-D-Man-(1->4)-beta-D-GlcNAc-(1->4)-beta-D-GlcNAc}-L-asparaginyl-[protein] + UDP + H(+) [RHEA:11456]
Member: alpha-1,6-mannosyl-glycoprotein 2-beta-N-acetylglucosaminyltransferase (EC 2.4.1.143). Genes: B4U79_10695 (A0A3S3PHN5), B4U79_06837 (A0A3S3PJH9), B4U79_02915 (A0A443R3V8), B4U79_06327 (A0A443R487)
  an N(4)-{beta-D-GlcNAc-(1->2)-alpha-D-Man-(1->3)-[alpha-D-Man-(1->6)]-beta-D-Man-(1->4)-beta-D-GlcNAc-(1->4)-beta-D-GlcNAc}-L-asparaginyl-[protein] + UDP-N-acetyl-alpha-D-glucosamine = N(4)-{beta-D-GlcNAc-(1->2)-alpha-D-Man-(1->3)-[beta-D-GlcNAc-(1->2)-alpha-D-Man-(1->6)]-beta-D-Man-(1->4)-beta-D-GlcNAc-(1->4)-beta-D-GlcNAc}-L-asparaginyl-[protein] + UDP + H(+) [RHEA:12941]
Member: UDP-N-acetylglucosamine--dolichyl-phosphate N-acetylglucosaminephosphotransferase (EC 2.7.8.15). Genes: B4U79_04591 (A0A443R3W7)
  a di-trans,poly-cis-dolichyl phosphate + UDP-N-acetyl-alpha-D-glucosamine = an N-acetyl-alpha-D-glucosaminyl-diphospho-di-trans,poly-cis-dolichol + UMP [RHEA:13289]
Member: dolichyldiphosphatase (EC 3.6.1.43). Genes: B4U79_11801 (A0A3S3QF53)
  a di-trans,poly-cis-dolichyl diphosphate + H2O = a di-trans,poly-cis-dolichyl phosphate + phosphate + H(+) [RHEA:14385]
Member: dolichyl-phosphate-mannose--protein mannosyltransferase (EC 2.4.1.109). Genes: B4U79_10943 (A0A3S3PD35), B4U79_08089 (A0A443RJF3), B4U79_05192 (A0A443RPC2)
  a di-trans,poly-cis-dolichyl beta-D-mannosyl phosphate + L-seryl-[protein] = 3-O-(alpha-D-mannosyl)-L-seryl-[protein] + a di-trans,poly-cis-dolichyl phosphate + H(+) [RHEA:17377]
  a di-trans,poly-cis-dolichyl beta-D-mannosyl phosphate + L-threonyl-[protein] = 3-O-(alpha-D-mannosyl)-L-threonyl-[protein] + a di-trans,poly-cis-dolichyl phosphate + H(+) [RHEA:53396]
Member: dolichyl-phosphate beta-D-mannosyltransferase (EC 2.4.1.83). Genes: B4U79_00044 (A0A3S3P2H2)
  a di-trans,poly-cis-dolichyl phosphate + GDP-alpha-D-mannose = a di-trans,poly-cis-dolichyl beta-D-mannosyl phosphate + GDP [RHEA:21184]
Member: galactosylgalactosylxylosylprotein 3-beta-glucuronosyltransferase (EC 2.4.1.135). Genes: B4U79_09535 (A0A3S3NXT0), B4U79_15879 (A0A3S3P4L7), B4U79_08929 (A0A3S4RA61), B4U79_04394 (A0A443QI46), B4U79_05504 (A0A443QMN8)
  3-O-(beta-D-galactosyl-(1->3)-beta-D-galactosyl-(1->4)-beta-D-xylosyl)-L-seryl-[protein] + UDP-alpha-D-glucuronate = 3-O-(beta-D-GlcA-(1->3)-beta-D-Gal-(1->3)-beta-D-Gal-(1->4)-beta-D-Xyl)-L-seryl-[protein] + UDP + H(+) [RHEA:24168]
Member: GDP-Man:Man1GlcNAc2-PP-dolichol alpha-1,3-mannosyltransferase (EC 2.4.1.132); GDP-Man:Man2GlcNAc2-PP-dolichol alpha-1,6-mannosyltransferase (EC 2.4.1.257). Genes: B4U79_04932 (A0A443R955)
  a beta-D-Man-(1->4)-beta-D-GlcNAc-(1->4)-alpha-D-GlcNAc-diphospho-di-trans,poly-cis-dolichol + GDP-alpha-D-mannose = an alpha-D-Man-(1->3)-beta-D-Man-(1->4)-beta-D-GlcNAc-(1->4)-alpha-D-GlcNAc-diphospho-di-trans,poly-cis-dolichol + GDP + H(+) [RHEA:29515]
  an alpha-D-Man-(1->3)-beta-D-Man-(1->4)-beta-D-GlcNAc-(1->4)-alpha-D-GlcNAc-diphospho-di-trans,poly-cis-dolichol + GDP-alpha-D-mannose = an alpha-D-Man-(1->3)-[alpha-D-Man-(1->6)]-beta-D-Man-(1->4)-beta-D-GlcNAc-(1->4)-alpha-D-GlcNAc-diphospho-di-trans,poly-cis-dolichol + GDP + H(+) [RHEA:29519]
Member: GDP-Man:Man3GlcNAc2-PP-dolichol alpha-1,2-mannosyltransferase (EC 2.4.1.131). Genes: B4U79_12893 (A0A443RND6)
  an alpha-D-Man-(1->3)-[alpha-D-Man-(1->6)]-beta-D-Man-(1->4)-beta-D-GlcNAc-(1->4)-alpha-D-GlcNAc-diphospho-di-trans,poly-cis-dolichol + 2 GDP-alpha-D-mannose = an alpha-D-Man-(1->2)-alpha-D-Man-(1->2)-alpha-D-Man-(1->3)-[alpha-D-Man-(1->6)]-beta-D-Man-(1->4)-beta-D-GlcNAc-(1->4)-alpha-D-GlcNAc-diphospho-di-trans,poly-cis-dolichol + 2 GDP + 2 H(+) [RHEA:29523]
Member. Genes: B4U79_07896 (A0A3S3PDY8)
  3-O-[beta-D-Xyl-(1->4)-Rib-ol-P-Rib-ol-P-3-beta-D-GalNAc-(1->3)-beta-D-GlcNAc-(1->4)-(O-6-P-alpha-D-Man)]-Thr-[protein] + UDP-alpha-D-glucuronate = 3-O-[beta-D-GlcA-(1->3)-beta-D-Xyl-(1->4)-Rib-ol-P-Rib-ol-P-3-beta-D-GalNAc-(1->3)-beta-D-GlcNAc-(1->4)-(O-6-P-alpha-D-Man)]-Thr-[protein] + UDP + H(+) [RHEA:46860]
Member: polypeptide N-acetylgalactosaminyltransferase (EC 2.4.1.41). Genes: B4U79_14497 (A0A3S3P3A0), B4U79_02361 (A0A3S3P3Y2), B4U79_10909 (A0A3S4RB36)
  L-threonyl-[protein] + UDP-N-acetyl-alpha-D-galactosamine = a 3-O-[N-acetyl-alpha-D-galactosaminyl]-L-threonyl-[protein] + UDP + H(+) [RHEA:52424]
  L-seryl-[protein] + UDP-N-acetyl-alpha-D-galactosamine = a 3-O-[N-acetyl-alpha-D-galactosaminyl]-L-seryl-[protein] + UDP + H(+) [RHEA:23956]
Member: ditrans,polycis-polyprenyl diphosphate synthase [(2E,6E)-farnesyl diphosphate specific] (EC 2.5.1.87). Genes: B4U79_01106 (A0A3S3NMB4), B4U79_18357 (A0A3S3RTS0)
  n isopentenyl diphosphate + (2E,6E)-farnesyl diphosphate = a di-trans,poly-cis-polyprenyl diphosphate + n diphosphate [RHEA:53008]
Member: dolichyl-phosphate-mannose--protein mannosyltransferase (EC 2.4.1.109). Genes: B4U79_14777 (A0A3S3SRB0), B4U79_09220 (A0A443QQU5), B4U79_10246 (A0A443QU29), B4U79_01344 (A0A443R710), B4U79_07687 (A0A443RK51)
  a di-trans,poly-cis-dolichyl beta-D-mannosyl phosphate + L-threonyl-[protein] = 3-O-(alpha-D-mannosyl)-L-threonyl-[protein] + a di-trans,poly-cis-dolichyl phosphate + H(+) [RHEA:53396]
  a di-trans,poly-cis-dolichyl beta-D-mannosyl phosphate + L-seryl-[protein] = 3-O-(alpha-D-mannosyl)-L-seryl-[protein] + a di-trans,poly-cis-dolichyl phosphate + H(+) [RHEA:17377]
Member. Genes: B4U79_10427 (A0A3S3QVW7), B4U79_02992 (A0A443RNG1)
  3-O-(alpha-D-mannosyl)-L-threonyl-[protein] + UDP-N-acetyl-alpha-D-glucosamine = 3-O-(N-acetyl-beta-D-glucosaminyl-(1->2)-alpha-D-mannosyl)-L-threonyl-[protein] + UDP + H(+) [RHEA:54128]
Member: peptide-O-fucosyltransferase (EC 2.4.1.221). Genes: B4U79_06262 (A0A3S3PBH0)
  L-seryl-[protein] + GDP-beta-L-fucose = 3-O-(alpha-L-fucosyl)-L-seryl-[protein] + GDP + H(+) [RHEA:63644]
  L-threonyl-[protein] + GDP-beta-L-fucose = 3-O-(alpha-L-fucosyl)-L-threonyl-[protein] + GDP + H(+) [RHEA:70491]
Member: polyprenal reductase (EC 1.3.1.94). Genes: B4U79_02407 (A0A3S3PYD0), B4U79_04241 (A0A443QH84), B4U79_07493 (A0A443QHM8)
  a di-trans,poly-cis-dolichal + NADP(+) = a di-trans,poly-cis-polyprenal + NADPH + H(+) [RHEA:80727]
Other members. Genes: B4U79_14969 (A0A3S3NXY9), B4U79_11368 (A0A3S3NYU5), B4U79_10378 (A0A3S3P4P6), B4U79_05557 (A0A3S3P6C7), B4U79_01393 (A0A3S3P6F3), B4U79_00622 (A0A3S3P7U0), B4U79_02412 (A0A3S3PF20), B4U79_06455 (A0A3S3PH99), B4U79_03963 (A0A3S3PQT6), B4U79_05930 (A0A3S3PTS0), B4U79_10737 (A0A3S3PWQ2), B4U79_10934 (A0A3S3QC04), B4U79_05288 (A0A3S3QNW5), B4U79_00845 (A0A3S3RNS1), B4U79_01896 (A0A3S3RP58), B4U79_05625 (A0A3S3RSJ4), B4U79_00791 (A0A3S3RV15), B4U79_09389 (A0A3S3RWS4), B4U79_00687 (A0A3S3SHF5), B4U79_15797 (A0A443QD02), B4U79_01330 (A0A443QN95), B4U79_13906 (A0A443QP28), B4U79_08853 (A0A443QSN6), B4U79_09191 (A0A443QWB9), B4U79_13092 (A0A443R6W7), B4U79_00116 (A0A443R826), B4U79_03242 (A0A443RAJ5), B4U79_04563 (A0A443RLM4), B4U79_07385 (A0A443RMY0)
